One subsystem of EMBL GEMs Streptomyces uncialis DCA2648, a genome-scale metabolic model of Streptomyces uncialis DCA2648: 3 reactions and 5 genes.
The model file names no subsystems; reactions are grouped by the subsystem or pathway that their identifiers have in BiGG, VMH, KEGG or MetaCyc, so a group may be only a fragment of its pathway.

- FMN + H+ + NADPH => NADP+ + Flavin mononucleotide reduced in the cytosol. FMN reductase  NADPH dependent, encoded by WP_073795685.1.
- 2 H+ [cytosol] + 0.5 O2 [cytosol] + Menaquinol 7 [cytosol] => H2O [cytosol] + 2 H+ [extracellular space] + Menaquinone 7 [cytosol]. Menaquinol oxidase  71 protons, encoded by WP_073787321.1 and WP_073787324.1.
- H+ + NADH + Menaquinone 7 => NAD+ + Menaquinol 7 in the cytosol. NADH dehydrogenase  Menaquinone 7  no proton, encoded by OG711_RS16140 or OG711_RS03115.

Genes: WP_073787321.1, WP_073787324.1, WP_073795685.1, OG711_RS16140, OG711_RS03115

Subsystem: Membrane bioenergetics